Clusters of the STRING functional association network
Organism: Nicotiana tabacum

Mixed, incl. Phosphoesterase family, and Phospholipase D Active site motif: LOC107761687, LOC107772442, LOC107775713, LOC107784031, LOC107788507, LOC107812485, LOC107818230
Cytidylyltransferase family, and 1-acylglycerol-3-phosphate O-acyltransferase activity: LOC107763278, LOC107779964, LOC107798410, LOC107814856, LOC107821937
Mixed, incl. Synthesis of PS, and Phospholipase D, eukaryotic type: LOC107759508, LOC107760012, LOC107761389, LOC107764618, LOC107766174, LOC107768420, LOC107774768, LOC107775273, LOC107776034, LOC107780633, LOC107783961, LOC107786650, LOC107790413, LOC107820864, LOC107820856, LOC107824503
Synthesis of PS, and Phosphatidylserine decarboxylase: LOC107759508, LOC107760012, LOC107761389, LOC107764618, LOC107766174, LOC107768420, LOC107775273, LOC107776034, LOC107786650, LOC107820856, LOC107824503
Phosphatidylserine decarboxylase, and Synthesis of PS: LOC107759508, LOC107761389, LOC107764618, LOC107766174, LOC107768420, LOC107786650
1-acylglycerophosphoserine O-acyltransferase activity, and Triacylglycerol lipase, N-terminal: LOC107766782, LOC107776305, LOC107776513, LOC107786500, LOC107786666, LOC107791382, LOC107798258, LOC107798619, LOC107799736, LOC107807019, LOC107807884, LOC107812114, LOC107816804, LOC107817287, LOC107823864, LOC107824588, LOC107825322, LOC107829878
1-acylglycerophosphoserine O-acyltransferase activity, and Phosphatidylethanolamine N-methyltransferase activity: LOC107766782, LOC107776513, LOC107791382, LOC107798258, LOC107798619, LOC107807019, LOC107817287, LOC107823864, LOC107824588, LOC107825322, LOC107829878
Plasmalogen synthase activity, and 1-acylglycerophosphoserine O-acyltransferase activity: LOC107776513, LOC107791382, LOC107807019, LOC107823864, LOC107825322, LOC107829878
Triacylglycerol lipase, N-terminal, and Phospholipase A2: LOC107786500, LOC107786666, LOC107799736, LOC107807884, LOC107816804
Phospholipid:diacylglycerol acyltransferase activity, and Phosphatidate phosphatase activity: LOC107768032, LOC107770344, LOC107772145, LOC107775478, LOC107777374, LOC107780123, LOC107782802, LOC107784357, LOC107789323, LOC107789692, LOC107790882, LOC107794090, LOC107805137, LOC107808344, LOC107809139, LOC107811062, LOC107811379, LOC107813721, LOC107815607, LOC107818243, LOC107819401, LOC107819521, LOC107821019, LOC107822720, LOC107825887, LOC107830919, DAGAT, DGAT2
Mixed, incl. Phosphatidate phosphatase activity, and Phospholipid:diacylglycerol acyltransferase activity: LOC107768032, LOC107770344, LOC107772145, LOC107775478, LOC107777374, LOC107780123, LOC107784357, LOC107789692, LOC107790882, LOC107794090, LOC107805137, LOC107809139, LOC107811062, LOC107811379, LOC107813721, LOC107818243, LOC107821019, LOC107822720, LOC107825887, LOC107830919, DAGAT, DGAT2
Mixed, incl. Diacylglycerol O-acyltransferase 1, and Phosphatidate (PA) phosphatase-related: LOC107768032, LOC107770344, LOC107772145, LOC107777374, LOC107780123, LOC107784357, LOC107789692, LOC107790882, LOC107805137, LOC107811379, LOC107813721, LOC107818243, LOC107822720, LOC107830919, DAGAT, DGAT2
Mixed, incl. Diacylglycerol O-acyltransferase 1, and Diacylglycerol acyltransferase: LOC107770344, LOC107772145, LOC107784357, LOC107789692, LOC107790882, LOC107811379, LOC107813721, LOC107822720, LOC107830919, DAGAT, DGAT2
Diacylglycerol O-acyltransferase 1, and Diacylglycerol acyltransferase: LOC107784357, LOC107789692, LOC107822720, LOC107830919, DAGAT, DGAT2
Mixed, incl. CDP-alcohol phosphatidyltransferase, and Acyltransferase, C-terminal domain: LOC107761528, LOC107763451, LOC107765480, LOC107768249, LOC107772678, LOC107774856, LOC107775861, LOC107778371, LOC107778550, LOC107779153, LOC107786118, LOC107788433, LOC107790298, LOC107790668, LOC107793710, LOC107795273, LOC107797443, LOC107800940, LOC107802143, LOC107802310, LOC107803757, LOC107805524, LOC107806310, LOC107813872, LOC107821334, LOC107825786, LOC107827585
Mixed, incl. CDP-alcohol phosphatidyltransferase, and Phosphatidylglycerophosphate phosphatase: LOC107761528, LOC107763451, LOC107772678, LOC107775861, LOC107778371, LOC107779153, LOC107786118, LOC107788433, LOC107790298, LOC107790668, LOC107795273, LOC107800940, LOC107802143, LOC107802310, LOC107805524, LOC107806310, LOC107813872, LOC107825786
CDP-alcohol phosphatidyltransferase, and Phosphatidylglycerophosphate phosphatase: LOC107761528, LOC107763451, LOC107778371, LOC107779153, LOC107786118, LOC107788433, LOC107790298, LOC107790668, LOC107795273, LOC107800940, LOC107802310, LOC107805524, LOC107806310
CDP-diacylglycerol-inositol 3-phosphatidyltransferase, eukaryote, and Phosphatidate cytidylyltransferase: LOC107763451, LOC107778371, LOC107788433, LOC107802310, LOC107806310
Phosphatidylglycerophosphate phosphatase, and CDP-diacylglycerol-glycerol-3-phosphate 3-phosphatidyltransferase activity: LOC107779153, LOC107786118, LOC107790298, LOC107790668, LOC107795273, LOC107800940
Tafazzin, and Acyltransferase C-terminus: LOC107765480, LOC107768249, LOC107774856, LOC107778550, LOC107797443, LOC107803757, LOC107821334, LOC107827585
Phospholipid/glycerol acyltransferase, and Alditol phosphate metabolic process: LOC107759074, LOC107762164, LOC107764226, LOC107766620, LOC107768804, LOC107777922, LOC107779866, LOC107785720, LOC107785753, LOC107787089, LOC107787268, LOC107787799, LOC107789855, LOC107791050, LOC107794605, LOC107796734, LOC107799320, LOC107799305, LOC107799611, LOC107799614, LOC107800527, LOC107801613, LOC107802741, LOC107806864, LOC107808338, LOC107808659, LOC107813486, LOC107815233, LOC107816031, LOC107817197, LOC107821971, LOC107823495, LOC107824226, LOC107825208, LOC107827125, LOC107827564, LOC107828096, LOC107828763, LOC107829031, LOC107831988
Phospholipid/glycerol acyltransferase, and Alditol phosphate metabolic process: LOC107759074, LOC107762164, LOC107764226, LOC107768804, LOC107777922, LOC107779866, LOC107785720, LOC107785753, LOC107787089, LOC107787268, LOC107787799, LOC107789855, LOC107791050, LOC107794605, LOC107796734, LOC107799320, LOC107799305, LOC107799611, LOC107799614, LOC107801613, LOC107802741, LOC107806864, LOC107808338, LOC107808659, LOC107815233, LOC107816031, LOC107823495, LOC107824226, LOC107825208, LOC107827125, LOC107827564, LOC107828763, LOC107829031, LOC107831988
glycerol-3-phosphate 2-O-acyltransferase activity, and Alditol phosphate metabolic process: LOC107759074, LOC107762164, LOC107764226, LOC107768804, LOC107777922, LOC107779866, LOC107785720, LOC107787089, LOC107787799, LOC107789855, LOC107794605, LOC107796734, LOC107799320, LOC107799305, LOC107799611, LOC107799614, LOC107806864, LOC107808659, LOC107816031, LOC107824226, LOC107825208, LOC107827125, LOC107827564, LOC107828763, LOC107829031, LOC107831988
glycerol-3-phosphate 2-O-acyltransferase activity, and Glycerol-3-phosphate dehydrogenase, NAD-dependent: LOC107759074, LOC107762164, LOC107764226, LOC107768804, LOC107779866, LOC107787089, LOC107789855, LOC107794605, LOC107796734, LOC107799320, LOC107799305, LOC107799611, LOC107799614, LOC107808659, LOC107816031, LOC107824226, LOC107825208, LOC107827125, LOC107827564, LOC107828763, LOC107829031
Phospholipid/glycerol acyltransferase: LOC107759074, LOC107762164, LOC107764226, LOC107768804, LOC107779866, LOC107787089, LOC107789855, LOC107794605, LOC107796734, LOC107799611, LOC107799614, LOC107816031, LOC107825208, LOC107827125, LOC107827564, LOC107829031
Mixed, incl. GPAT, N-terminal domain superfamily, and NAD-dependent glycerol-3-phosphate dehydrogenase C-terminus: LOC107764226, LOC107768804, LOC107779866, LOC107787089, LOC107799611
Mixed, incl. GPAT, N-terminal domain superfamily, and Glycerol-3-phosphate dehydrogenase, NAD-dependent: LOC107794605, LOC107796734, LOC107816031, LOC107825208, LOC107827564
Glycerol kinase, and Triglyceride catabolism: LOC107777922, LOC107785720, LOC107787799, LOC107806864, LOC107831988
Mixed, incl. Plant calmodulin-binding domain, and Translation initiation factor IF6: LOC107763405, LOC107771634, LOC107778886, LOC107797263, LOC107814377, LOC107815321, LOC107822051, LOC107828571, LOC107828661, LOC107831240
NAD-dependent glycerol-3-phosphate dehydrogenase N-terminus, and Acyltransferase C-terminus: LOC107785753, LOC107791050, LOC107802741, LOC107808338, LOC107815233, LOC107823495
CDP-glycerol diphosphatase activity, and ADP-sugar diphosphatase activity: LOC107766620, LOC107800527, LOC107813486, LOC107817197, LOC107821971, LOC107828096
Phosphonate and phosphinate metabolism, and Phosphoethanolamine N-methyltransferase: LOC107760631, LOC107762449, LOC107768744, LOC107768888, LOC107779719, LOC107780089, LOC107780698, LOC107787479, LOC107788559, LOC107793098, LOC107795102, LOC107800284, LOC107807648, LOC107809797, LOC107812762, LOC107816866, LOC107817652, LOC107825972, LOC107828254, LOC107830053
Phosphatidylcholine biosynthetic process: LOC107760631, LOC107762449, LOC107768888, LOC107779719, LOC107780089, LOC107780698, LOC107788559, LOC107793098, LOC107800284, LOC107807648, LOC107809797, LOC107812762, LOC107816866, LOC107825972
Mixed, incl. Choline/ethanolamine kinase, and Nodulation protein S (NodS): LOC107779719, LOC107780089, LOC107780698, LOC107788559, LOC107793098, LOC107809797, LOC107816866
Mixed, incl. Plant calmodulin-binding domain, and Translation initiation factor IF6: LOC107771634, LOC107797263, LOC107814377, LOC107828571, LOC107828661
Phosphoesterase family, and Phospholipase D family: LOC107799394, LOC107804439, LOC107823175, LOC107823262, LOC107828279
Mixed, incl. Lipid A metabolic process, and Peptidoglycan metabolic process: LOC107760414, LOC107760746, LOC107762726, LOC107763358, LOC107764969, LOC107768432, LOC107768434, LOC107769379, LOC107773775, LOC107774171, LOC107775484, LOC107775482, LOC107777944, LOC107778530, LOC107781547, LOC107782186, LOC107789052, LOC107790897, LOC107793075, LOC107795440, LOC107795892, LOC107797306, LOC107797459, LOC107800260, LOC107801790, LOC107811411, LOC107813341, LOC107813451, LOC107813921, LOC107816327, LOC107816995, LOC107817448, LOC107819931, LOC107821812, LOC107822777, LOC107825653, LOC107825791, LOC107825868, LOC107826838, LOC107828116, LOC107832512, MGDG_TOBAC
Lipid A metabolic process, and Acylneuraminate cytidylyltransferase: LOC107762726, LOC107764969, LOC107774171, LOC107775484, LOC107775482, LOC107777944, LOC107781547, LOC107782186, LOC107789052, LOC107795892, LOC107797306, LOC107801790, LOC107811411, LOC107813341, LOC107813451, LOC107813921, LOC107817448, LOC107822777, LOC107828116, LOC107832512
Lipid A metabolic process, and Acylneuraminate cytidylyltransferase: LOC107764969, LOC107774171, LOC107775484, LOC107775482, LOC107781547, LOC107782186, LOC107789052, LOC107795892, LOC107797306, LOC107801790, LOC107811411, LOC107813451, LOC107832512
Glycosyl transferase, family 19, and Udp N-acetylglucosamine O-acyltransferase; Domain 2: LOC107764969, LOC107775484, LOC107789052, LOC107795892, LOC107811411
